# Pentose phosphate pathway - Zonotrichia leucophrys gambelii (white-crowned sparrow)
KEGG pathway zle00030
Organism: Zonotrichia leucophrys gambelii (white-crowned sparrow) (Eukaryotes > Animals > Birds > Passeriformes)
Genes are placed on KEGG's reference pathway by orthology. The organism may not use every step.
Only part of this genome's gene assignments is listed here.
Class: Metabolism > Carbohydrate metabolism

[Pentose phosphate pathway (Pentose phosphate cycle) (module M00004, complete in this genome)]
Step 1: beta-D-Glucose 6-phosphate => D-Glucono-1,5-lactone 6-phosphate. beta-D-Glucose 6-phosphate + NADP+ <=> D-Glucono-1,5-lactone 6-phosphate + NADPH + H+ (R02736, EC 1.1.1.363, 1.1.1.49). Catalysed by glucose-6-phosphate 1-dehydrogenase: G6PD (135461078); hexose-6-phosphate dehydrogenase: H6PD (135456678). Alternatively: beta-D-Glucose 6-phosphate + NAD+ <=> D-Glucono-1,5-lactone 6-phosphate + NADH + H+ (R10907, EC 1.1.1.363). Catalysed by glucose-6-phosphate 1-dehydrogenase: G6PD.
Step 2: D-Glucono-1,5-lactone 6-phosphate => 6-Phospho-D-gluconate. D-Glucono-1,5-lactone 6-phosphate + H2O <=> 6-Phospho-D-gluconate (R02035, EC 3.1.1.31). Catalysed by hexose-6-phosphate dehydrogenase: H6PD.
Step 3: 6-Phospho-D-gluconate => D-Ribulose 5-phosphate. 6-Phospho-D-gluconate + NADP+ <=> D-Ribulose 5-phosphate + CO2 + NADPH + H+ (R01528, EC 1.1.1.44). Catalysed by 6-phosphogluconate dehydrogenase: PGD (135456802). Alternatively: 6-Phospho-D-gluconate + NAD+ <=> D-Ribulose 5-phosphate + CO2 + NADH + H+ (R10221, EC 1.1.1.343). Catalysed by 6-phosphogluconate dehydrogenase: PGD.
Step 4: D-Ribulose 5-phosphate <=> D-Xylulose 5-phosphate (R01529, EC 5.1.3.1). Catalysed by ribulose-phosphate 3-epimerase: RPE (135450519).
Step 5: From the product of step 3: D-Ribulose 5-phosphate <=> D-Ribose 5-phosphate. D-Ribose 5-phosphate <=> D-Ribulose 5-phosphate (R01056, EC 5.3.1.6). Catalysed by ribose 5-phosphate isomerase A: RPIA (135447148).
Step 6: D-Ribose 5-phosphate + D-Xylulose 5-phosphate <=> Sedoheptulose 7-phosphate + D-Glyceraldehyde 3-phosphate. Sedoheptulose 7-phosphate + D-Glyceraldehyde 3-phosphate <=> D-Ribose 5-phosphate + D-Xylulose 5-phosphate (R01641, EC 2.2.1.1). Catalysed by transketolase: TKT (135453091).
Step 7: Sedoheptulose 7-phosphate + D-Glyceraldehyde 3-phosphate <=> D-Erythrose 4-phosphate + D-Fructose 6-phosphate (R08575, EC 2.2.1.2). Catalysed by transaldolase: TALDO1 (135448842).
Step 8: D-Erythrose 4-phosphate + D-Xylulose 5-phosphate <=> D-Fructose 6-phosphate + D-Glyceraldehyde 3-phosphate. D-Fructose 6-phosphate + D-Glyceraldehyde 3-phosphate <=> D-Erythrose 4-phosphate + D-Xylulose 5-phosphate (R01067, EC 2.2.1.1). Catalysed by transketolase: TKT.
Step 9: D-Fructose 6-phosphate <=> alpha-D-Glucose 6-phosphate. alpha-D-Glucose 6-phosphate <=> D-Fructose 6-phosphate (R13199, EC 5.3.1.9). Catalysed by glucose-6-phosphate isomerase: GPI (135452705).
Step 10: alpha-D-Glucose 6-phosphate <=> beta-D-Glucose 6-phosphate (R02739, EC 5.3.1.9). Catalysed by glucose-6-phosphate isomerase: GPI.

[Further reactions]
D-Fructose 6-phosphate => D-Fructose 1,6-bisphosphate. ATP + D-Fructose 6-phosphate <=> ADP + D-Fructose 1,6-bisphosphate (R00756, EC 2.7.1.11). Catalysed by 6-phosphofructokinase 1: PFKP (135443602), PFKL (135451529), PFKM (135459069).
D-Fructose 1,6-bisphosphate <=> D-Glyceraldehyde 3-phosphate. D-Fructose 1,6-bisphosphate <=> Glycerone phosphate + D-Glyceraldehyde 3-phosphate (R01068, EC 4.1.2.13). Catalysed by fructose-bisphosphate aldolase, class I: ALDOC (135455819), 135459405, 135461163.
D-Ribose 5-phosphate <=> 5-Phospho-alpha-D-ribose 1-diphosphate. ATP + D-Ribose 5-phosphate <=> AMP + 5-Phospho-alpha-D-ribose 1-diphosphate (R01049, EC 2.7.6.1). Catalysed by ribose-phosphate pyrophosphokinase: PRPS2 (135446057), PRPS1 (135447904).
alpha-D-Glucose 6-phosphate <=> beta-D-Fructose 6-phosphate (R02740, EC 5.3.1.9). Catalysed by glucose-6-phosphate isomerase: GPI.
D-Gluconic acid => 6-Phospho-D-gluconate. ATP + D-Gluconic acid <=> ADP + 6-Phospho-D-gluconate (R01737, EC 2.7.1.12). Catalysed by gluconokinase: IDNK (135459942).
D-Glycerate => 2-Phospho-D-glycerate. D-Glycerate + ATP <=> 2-Phospho-D-glycerate + ADP (R08572, EC 2.7.1.165). Catalysed by glycerate 2-kinase: GLYCTK (135453261).
D-Glucono-1,5-lactone => D-Gluconic acid. D-Glucono-1,5-lactone + H2O <=> D-Gluconic acid (R01519, EC 3.1.1.17). Catalysed by gluconolactonase: 135448980.
D-Ribose <=> D-Ribose 5-phosphate. ATP + D-Ribose <=> ADP + D-Ribose 5-phosphate (R01051, EC 2.7.1.15). Catalysed by ribokinase: RBKS (135445834).
alpha-D-Ribose 1-phosphate <=> D-Ribose 5-phosphate (R01057, EC 5.4.2.2, 5.4.2.7). Catalysed by phosphoglucomutase: PGM1 (135451328); phosphoglucomutase / phosphopentomutase: PGM2 (135446473).
Sedoheptulose => Sedoheptulose 7-phosphate. ATP + Sedoheptulose <=> ADP + Sedoheptulose 7-phosphate (R01844, EC 2.7.1.14). Catalysed by sedoheptulokinase: SHPK (135455977).
2-Deoxy-D-ribose 1-phosphate <=> 2-Deoxy-D-ribose 5-phosphate (R02749, EC 5.4.2.7). Catalysed by phosphoglucomutase / phosphopentomutase: PGM2.
2-Deoxy-D-ribose 5-phosphate <=> D-Glyceraldehyde 3-phosphate. 2-Deoxy-D-ribose 5-phosphate <=> D-Glyceraldehyde 3-phosphate + Acetaldehyde (R01066, EC 4.1.2.4). Catalysed by deoxyribose-phosphate aldolase: DERA (135459326).
Deoxyribose <=> 2-Deoxy-D-ribose 5-phosphate. 2-Deoxy-D-ribose 5-phosphate + ADP <=> Deoxyribose + ATP (R02750, EC 2.7.1.15). Catalysed by ribokinase: RBKS.

[Modules complete in this genome]
Pentose phosphate pathway (Pentose phosphate cycle) (M00004)
PRPP biosynthesis, ribose-5P => PRPP (M00005)
Pentose phosphate pathway, oxidative phase, glucose-6P => ribulose-5P (M00006)
Pentose phosphate pathway, non-oxidative phase, fructose-6P => ribose-5P (M00007)
